GMP biosynthesis in Kosakonia oryziphila

Class: Purine metabolism. Proteins placed by automatic annotation (unreviewed entries).

Sub-pathway: GMP from XMP (L-Gln route)
Step 1 of 1: GMP synthase (glutamine-hydrolyzing) (EC 6.3.5.2). Genes: guaA (GA0061070_10378, A0A1C4FI35)
  XMP + L-glutamine + ATP + H2O = GMP + L-glutamate + AMP + diphosphate + 2 H(+) [RHEA:11680]
